L-leucine biosynthesis in Vreelandella maris

Class: Amino-acid biosynthesis. Proteins placed by automatic annotation (unreviewed entries).

Sub-pathway: L-leucine from 3-methyl-2-oxobutanoate
Step 1 of 4: 2-isopropylmalate synthase (EC 2.3.3.13). Genes: leuA (HUO07_14290, A0A7Y6RE26), leuA (HUO07_03865, A0A7Y6V8E4)
  3-methyl-2-oxobutanoate + acetyl-CoA + H2O = (2S)-2-isopropylmalate + CoA + H(+) [RHEA:21524]
Step 2 of 4: 3-isopropylmalate dehydratase (EC 4.2.1.33). Genes: leuC (HUO07_11520, A0A7Y6RD37), leuD (HUO07_11525, A0A7Y6RDF3)
  (2R,3S)-3-isopropylmalate = (2S)-2-isopropylmalate [RHEA:32287]
Step 3 of 4: 3-isopropylmalate dehydrogenase (EC 1.1.1.85). Genes: leuB (HUO07_11530, A0A7Y6RD98)
  (2R,3S)-3-isopropylmalate + NAD(+) = 4-methyl-2-oxopentanoate + CO2 + NADH [RHEA:32271]
Step 4 of 4: branched-chain-amino-acid transaminase (EC 2.6.1.42). Genes: ilvE (HUO07_05090, A0A7Y6RAV5)
  L-leucine + 2-oxoglutarate = 4-methyl-2-oxopentanoate + L-glutamate [RHEA:18321]
  L-isoleucine + 2-oxoglutarate = (S)-3-methyl-2-oxopentanoate + L-glutamate [RHEA:24801]
  L-valine + 2-oxoglutarate = 3-methyl-2-oxobutanoate + L-glutamate [RHEA:24813]
Step 4 of 4: branched-chain-amino-acid transaminase (EC 2.6.1.42). Genes: HUO07_04515 (A0A7Y6RAN0)
  L-valine + 2-oxoglutarate = 3-methyl-2-oxobutanoate + L-glutamate [RHEA:24813]
  L-leucine + 2-oxoglutarate = 4-methyl-2-oxopentanoate + L-glutamate [RHEA:18321]
  L-isoleucine + 2-oxoglutarate = (S)-3-methyl-2-oxopentanoate + L-glutamate [RHEA:24801]
